Pathway: Phenylalanine metabolism - Planococcus donghaensis
KEGG pathway pdg00360
Organism: Planococcus donghaensis (Prokaryotes > Bacteria > Bacilli > Planococcus)
Genes are placed on KEGG's reference pathway by orthology. The organism may not use every step.
Class: Metabolism > Amino acid metabolism

[Reactions]
2-(1,2-Epoxy-1,2-dihydrophenyl)acetyl-CoA <=> 2-Oxepin-2(3H)-ylideneacetyl-CoA (R09837, EC 5.3.3.18). Catalysed by 2-(1,2-epoxy-1,2-dihydrophenyl)acetyl-CoA isomerase: BCM40_11290.
3-Oxo-5,6-dehydrosuberyl-CoA => 5-Carboxy-2-pentenoyl-CoA. 3-Oxo-5,6-dehydrosuberyl-CoA + CoA <=> 5-Carboxy-2-pentenoyl-CoA + Acetyl-CoA (R09839, EC 2.3.1.223). Catalysed by 2-(1,2-epoxy-1,2-dihydrophenyl)acetyl-CoA isomerase: BCM40_11290.
(3S)-3-Hydroxyadipyl-CoA => 3-Oxoadipyl-CoA. (3S)-3-Hydroxyadipyl-CoA + NAD+ <=> 3-Oxoadipyl-CoA + NADH + H+ (R06941, EC 1.1.1.157). Catalysed by 3-hydroxybutyryl-CoA dehydrogenase: BCM40_02285, BCM40_03065.
Phenylpyruvate <=> L-Phenylalanine. L-Phenylalanine + 2-Oxoglutarate <=> Phenylpyruvate + L-Glutamate (R00694, EC 2.6.1.1, 2.6.1.9). Catalysed by aspartate aminotransferase: BCM40_06435; histidinol-phosphate aminotransferase: BCM40_14685.
D-Phenylalanine <=> Phenylpyruvate. D-Phenylalanine + 2-Oxoglutarate <=> Phenylpyruvate + D-Glutamate (R01582, EC 2.6.1.21). Catalysed by D-alanine transaminase: BCM40_10230.
2-Phenylacetamide => Phenylacetic acid. 2-Phenylacetamide + H2O <=> Phenylacetic acid + Ammonia (R02540, EC 3.5.1.4). Catalysed by amidase: BCM40_11825.
L-Phenylalanine => 2-Phenylacetamide. L-Phenylalanine + Oxygen <=> 2-Phenylacetamide + CO2 (R00698, EC 1.11.1.21). Catalysed by catalase-peroxidase: BCM40_00335.
